Organism: Carpinus fangiana
Source: MapMan bin assignment (PLAZA 5.0)

Protein kinase component (6):
Cfa000767, Cfa003051, Cfa002446, Cfa018558, Cfa022950, Cfa017984

NDR-activator component (3):
Cfa026342, Cfa002998, Cfa026189

Protein kinase component (1):
Cfa008866

Scaffold component (2):
Cfa000087, Cfa015546

Scaffold component (2):
Cfa007716, Cfa023482

MapMan bin: Multi-process regulation > RAM (Regulation of Ace2 and Morphogenesis) signalling
Identifier: 27.12
Parent bin: Multi-process regulation
Child terms with annotated genes: Multi-process regulation > RAM (Regulation of Ace2 and Morphogenesis) signalling > protein kinase component (NDR) (6); Multi-process regulation > RAM (Regulation of Ace2 and Morphogenesis) signalling > NDR-activator component (MOB1/2) (3); Multi-process regulation > RAM (Regulation of Ace2 and Morphogenesis) signalling > protein kinase component (SIK1) (1); Multi-process regulation > RAM (Regulation of Ace2 and Morphogenesis) signalling > scaffold component (MO25) (2); Multi-process regulation > RAM (Regulation of Ace2 and Morphogenesis) signalling > scaffold component (FRY) (2)
